Organism: Cucumis melo
Source: MuskmelonCyc enzyme list, placed on PMN pathways by enzyme name (computationally predicted pathway/genome database)

Steps:
1. a 7,8-dihydrofolate + NADPH + H+ => a tetrahydrofolate + NADP+ (EC 1.5.1.3)
   enzyme: dihydrofolate reductase, encoded by MELO3C023314.2, MELO3C011061.2, MELO3C011062.2, MELO3C009683.2
   follows step 3
2. L-serine + a tetrahydrofolate <=> glycine + a 5,10-methylenetetrahydrofolate + H2O (EC 2.1.2.1)
   enzyme: 5,10-methylenetetrahydrofolate:glycine hydroxymethyltransferase, encoded by MELO3C010431.2, MELO3C016197.2, MELO3C016200.2, MELO3C007698.2, MELO3C011107.2, MELO3C020429.2, MELO3C019443.2, MELO3C019450.2
3. a 5,10-methylenetetrahydrofolate + dUMP => dTMP + a 7,8-dihydrofolate (EC 2.1.1.45)
   enzyme: thymidylate synthase, encoded by MELO3C023314.2

Genes (12): MELO3C023314.2, MELO3C011061.2, MELO3C011062.2, MELO3C009683.2, MELO3C010431.2, MELO3C016197.2, MELO3C016200.2, MELO3C007698.2, MELO3C011107.2, MELO3C020429.2, MELO3C019443.2, MELO3C019450.2

The pathway described above is: dTMP de novo biosynthesis (mitochondrial)

Identifier: PWY66-385
Pathway class: Nucleoside and Nucleotide Biosynthesis
Evidence in the reference record: computational
